A KEGG organism pathway
Organism: Burkholderia mallei NCTC 10247 (Prokaryotes > Bacteria > Betaproteobacteria > Burkholderia)
Derived from the reference map by orthology, which does not show that the pathway is active here.

Reactions:
- 1-Hydroxymethylnaphthalene => 1-Naphthaldehyde. 1-Hydroxymethylnaphthalene + NAD+ <=> 1-Naphthaldehyde + NADH + H+ (R06917, EC 1.1.1.1). Catalysed by S-(hydroxymethyl)glutathione dehydrogenase / alcohol dehydrogenase: BMA10247_0070; alcohol dehydrogenase, propanol-preferring: BMA10247_A0157, BMA10247_A0189.
- (2-Naphthyl)methanol => 2-Naphthaldehyde. (2-Naphthyl)methanol + NAD+ <=> 2-Naphthaldehyde + NADH + H+ (R06927, EC 1.1.1.1). Catalysed by S-(hydroxymethyl)glutathione dehydrogenase / alcohol dehydrogenase: BMA10247_0070; alcohol dehydrogenase, propanol-preferring: BMA10247_A0157, BMA10247_A0189.

Compounds on the reference map, across all species:
Catechol; Succinyl-CoA; 2,5-Dihydroxybenzoate; Salicylate; Naphthalene; (2-Naphthyl)methanol; 2,3-Dihydroxytoluene; Naphthalene-1,2-diol; 1-Hydroxy-2-naphthoate; cis-1,2-Dihydronaphthalene-1,2-diol; Salicylaldehyde; trans-o-Hydroxybenzylidenepyruvate; 2-Hydroxychromene-2-carboxylate; 4-Methylcatechol; 1-Methylnaphthalene; cis-1,2-Dihydroxy-1,2-dihydro-8-methylnaphthalene; 1,2-Dihydroxy-8-methylnaphthalene; 2-Hydroxy-8-methylchromene-2-carboxylate; 2-Hydroxy-3-methylbenzalpyruvate; 3-Methylsalicylaldehyde; 3-Methylsalicylate; 1-Hydroxymethylnaphthalene; 1-Naphthaldehyde; 1-Naphthoic acid; cis-1,2-Dihydroxy-1,2-dihydro-8-carboxynaphthalene; 1,2-Dihydroxy-8-carboxynaphthalene; 2-Carboxy-2-hydroxy-8-carboxychromene; 2-Hydroxy-3-carboxybenzalpyruvate; 3-Formylsalicylic acid; 2-Hydroxyisophthalic acid; 2-Methylnaphthalene; 2-Naphthaldehyde; 4-Formylsalicylic acid; 2-Naphthoic acid; cis-1,2-Dihydroxy-1,2-dihydro-7-methylnaphthalene; 4-Methylsalicylate; cis-1,2-Dihydroxy-1,2-dihydro-7-hydroxymethylnaphthalene; 1,2-Dihydroxy-7-hydroxymethylnaphthalene; 2-Hydroxy-7-hydroxymethylchromene-2-carboxylate; 2-Hydroxy-4-hydroxymethylbenzalpyruvate; 4-Hydroxymethylsalicylaldehyde; 4-Hydroxymethylsalicylate; 4-Hydroxymethylcatechol; 5,6,7,8-Tetrahydro-2-naphthoic acid; cis-2-Carboxycyclohexyl-acetic acid; Decahydro-2-naphthoic acid; Tetralin; 2-Naphtylmethylsuccinic acid; Naphthyl-2-methyl-succinyl-CoA; Naphthyl-2-methylene-succinyl-CoA; Naphthyl-2-hydroxymethyl-succinyl CoA; Naphthyl-2-oxomethyl-succinyl-CoA; 2-Naphthoyl-CoA; 1,6-Naphthalenedisulfonic acid; 2,6-Naphthalenedisulfonic acid; 1,2-Dihydroxynaphthalene-6-sulfonate; (Z)-4-(2-Hydroxy-5-sulfonatophenyl)-2-oxo-3-butenoate; 5-Sulfosalicylate; 1-Naphthalenesulfonic acid; 2-Naphthalenesulfonic acid

The pathway described above: Naphthalene degradation - Burkholderia mallei NCTC 10247
KEGG pathway bmn00626
Class: Metabolism > Xenobiotics biodegradation and metabolism
